Organism: Rattus norvegicus (translated from human by orthology)

Regulation collected from pathway and interaction resources:
- Esr1 regulates transcription of [this gene product] [HTRIdb; PMID 18414489]
- Binding partners, no direction known: Castor1 [HINT, HuRI, IntAct; PMID 33961781, 25416956, 32296183]

Target: Zc2hc1a
Identifier: A0A8I6GA23